IMP biosynthesis via salvage pathway in Novipirellula galeiformis

Class: Purine metabolism. Proteins placed by automatic annotation (unreviewed entries).

Sub-pathway: IMP from hypoxanthine
Step 1 of 1: hypoxanthine phosphoribosyltransferase (EC 2.4.2.8). Genes: hpt (Pla52o_09610, A0A5C6CUL7)
  GMP + diphosphate = guanine + 5-phospho-alpha-D-ribose 1-diphosphate [RHEA:25424]
  IMP + diphosphate = hypoxanthine + 5-phospho-alpha-D-ribose 1-diphosphate [RHEA:17973]
